Organism: Mycoplana azooxidifex. Proteins placed by automatic annotation (unreviewed entries).

Sub-pathway: L-leucine from 3-methyl-2-oxobutanoate
Step 1 of 4: 2-isopropylmalate synthase (EC 2.3.3.13). Genes: leuA (GGQ64_004203, A0A7W6DA70)
  3-methyl-2-oxobutanoate + acetyl-CoA + H2O = (2S)-2-isopropylmalate + CoA + H(+) [RHEA:21524]
Step 2 of 4: 3-isopropylmalate dehydratase (EC 4.2.1.33). Genes: leuC (GGQ64_002161, A0A7W6D967), leuD (GGQ64_002275, A0A7W6GJ11)
  (2R,3S)-3-isopropylmalate = (2S)-2-isopropylmalate [RHEA:32287]
Step 3 of 4: 3-isopropylmalate dehydrogenase (EC 1.1.1.85). Genes: leuB (GGQ64_002260, A0A7W6GJ04)
  (2R,3S)-3-isopropylmalate + NAD(+) = 4-methyl-2-oxopentanoate + CO2 + NADH [RHEA:32271]
Step 4 of 4: branched-chain-amino-acid transaminase (EC 2.6.1.42). Genes: ilvE (GGQ64_004263, A0A7W6DAB4)
  L-isoleucine + 2-oxoglutarate = (S)-3-methyl-2-oxopentanoate + L-glutamate [RHEA:24801]
  L-leucine + 2-oxoglutarate = 4-methyl-2-oxopentanoate + L-glutamate [RHEA:18321]
  L-valine + 2-oxoglutarate = 3-methyl-2-oxobutanoate + L-glutamate [RHEA:24813]

Pathway: L-leucine biosynthesis (amino-acid biosynthesis) in Mycoplana azooxidifex.
